Organism: Candidatus Ishikawaella capsulata Mpkobe, genome GCF_000828515.1 (Gammaproteobacteria); 6 of 20 orthologous groups of one pathway present.

- PurB, Adenylosuccinate lyase (COG0015; EC 4.3.2.2): ICMP_RS01785 (WP_041069304.1, 463 aa)
- PurH, Phosphoribosylaminoimidazolecarboxamide formyltransferase (AICAR transformylase) (COG0138; EC 2.1.2.3): ICMP_RS02565 (WP_041069660.1, 532 aa)
- PurA, Adenylosuccinate synthase (COG0104; EC 6.3.4.4): ICMP_RS00865 (WP_041068898.1, 430 aa)
- GuaB, IMP dehydrogenase/GMP reductase (COG0516; EC 1.1.1.205): ICMP_RS00375 (WP_041068684.1, 491 aa)
- GuaA1, GMP synthase, glutamine amidotransferase domain (COG0518; EC 6.3.5.2): ICMP_RS00380 (WP_041068687.1, 526 aa)
- GuaA2, GMP synthase, PP-ATPase domain/subunit (COG0519; EC 6.3.5.2): ICMP_RS00380 (WP_041068687.1, 526 aa)
Not found in this genome: PurF (COG0034), PurD (COG0151), PurN (COG0299), PurT (COG0027), PurU (COG0788), PurL1 (COG0046), PurL2 (COG0047), PurS (COG1828), PurM (COG0150), PurK (COG0026), PurE (COG0041), PurC (COG0152), PurP (COG1759), PurO (COG3363)

Pathway or system: Purine biosynthesis.
